16bestgem Ascophyllum nodosum MALE: fatty acid beta-oxidation I
Organism: Ascophyllum nodosum
6 reactions and 35 genes.

1. 2,3,4-saturated fatty acyl-CoA synthetase
   a 2,3,4-saturated fatty acid + coenzyme A + ATP → a 2,3,4-saturated fatty acyl CoA + diphosphate + AMP  (cytosol)
   Genes: (A_nodosum_M_contig582_2_3 and A_nodosum_M_contig582_4_5) or (A_nodosum_M_contig4_71_2) or (A_nodosum_M_contig582_2_3) or (A_nodosum_M_contig582_4_5) or (A_nodosum_M_contig4059_5_1) or (A_nodosum_M_contig44_57_1) or (A_nodosum_M_contig2028_25_1)

2. acyl CoA dehydrogenase
   a 2,3,4-saturated fatty acyl CoA + an oxidized electron-transfer flavoprotein + H+ → a (2E)-2-enoyl-CoA + a reduced electron-transfer flavoprotein  (cytosol)
   Genes: (A_nodosum_M_contig141_30_1) or (A_nodosum_M_contig45_85_2) or (A_nodosum_M_contig104_46_4) or (A_nodosum_M_contig1454_8_2)

3. Acetylene-allene isomerase
   a (3Z)-alk-3-enoyl-CoA ⇌ a (2E)-2-enoyl-CoA  (cytosol)
   Genes: (A_nodosum_M_contig12_59_4) or (A_nodosum_M_contig2758_4_2) or (A_nodosum_M_contig154_55_1)

4. (3S)-3-hydroxyacyl-CoA hydro-lyase
   a (2E)-2-enoyl-CoA + H2O → a 2,3,4-saturated (3S)-3-hydroxyacyl-CoA  (cytosol)
   Genes: (A_nodosum_M_contig1156_9_4) or (A_nodosum_M_contig265_35_2) or (A_nodosum_M_contig305_1_4) or (A_nodosum_M_contig192_53_1) or (A_nodosum_M_contig154_55_1) or (A_nodosum_M_contig1081_4_1 and A_nodosum_M_contig171_79_2) or (A_nodosum_M_contig1880_16_2) or (A_nodosum_M_contig1653_13_1 and A_nodosum_M_contig192_53_1) or (A_nodosum_M_contig1653_13_1) or (A_nodosum_M_contig12_59_4) or (A_nodosum_M_contig260_58_2) or (A_nodosum_M_contig474_27_1) or (A_nodosum_M_contig7071_1_1)

5. 3-hydroxyacyl-CoA dehydrogenase
   a 2,3,4-saturated (3S)-3-hydroxyacyl-CoA + NAD+ → a 2,3,4-saturated 3-oxoacyl-CoA + NADH + H+  (cytosol)
   Genes: (A_nodosum_M_contig711_18_2) or (A_nodosum_M_contig305_1_4) or (A_nodosum_M_contig354_29_1 and A_nodosum_M_contig55_37_1) or (A_nodosum_M_contig1156_9_4) or (A_nodosum_M_contig130_14_2) or (A_nodosum_M_contig12_59_4) or (A_nodosum_M_contig7071_1_1) or (A_nodosum_M_contig474_27_1) or (A_nodosum_M_contig15_147_1) or (A_nodosum_M_contig760_22_1)

6. acetyl-CoA C-acyltransferase
   a 2,3,4-saturated 3-oxoacyl-CoA + coenzyme A → a 2,3,4-saturated fatty acyl CoA + acetyl-CoA  (cytosol)
   Genes: (A_nodosum_M_contig1058_44_2 and A_nodosum_M_contig4950_8_1) or (A_nodosum_M_contig515_4_2) or (A_nodosum_M_contig1156_9_4) or (A_nodosum_M_contig305_1_4) or (A_nodosum_M_contig809_7_2) or (A_nodosum_M_contig7071_1_1) or (A_nodosum_M_contig191_22_2)